Polypeptide chain elongation in Amphiplicatus metriothermophilus

Class: Protein biosynthesis. Proteins placed by automatic annotation (unreviewed entries).

Other members. Genes: efp (SAMN06297382_1002, A0A239PPA3)
